Organism: Eucalyptus grandis
Source: MapMan bin assignment (PLAZA 5.0)

Genes assigned to this bin (1):
- LOC104453384 (ubiquitin recognition factor in ER-associated degradation protein 1)

MapMan bin: Protein homeostasis > ubiquitin-proteasome system > membrane-associated protein degradation > CDC48-NPL4-UFD1 chaperone complex > component UFD1
Identifier: 19.2.4.1.2
Parent bin: Protein homeostasis > ubiquitin-proteasome system > membrane-associated protein degradation > CDC48-NPL4-UFD1 chaperone complex
